MapMan bin: Cytoskeleton organisation > microfilament network > actin organisation
Species: Saccharum spontaneum
Database: MapMan bin assignment (PLAZA 5.0)
Identifier: 20.2.3
Parent bin: Cytoskeleton organisation > microfilament network
Child terms with annotated genes: Cytoskeleton organisation > microfilament network > actin organisation > regulator protein (SCAB) (11); Cytoskeleton organisation > microfilament network > actin organisation > regulator protein (CAP1) (4); Cytoskeleton organisation > microfilament network > actin organisation > regulator protein (WALLIN) (7)

Cytoskeleton organisation > microfilament network > actin organisation > regulator protein (SCAB) (11):
- Sspon.01G0010420-1A
- Sspon.03G0004110-1A
- Sspon.01G0010420-4D
- Sspon.02G0002330-2B
- Sspon.01G0010420-2B
- Sspon.03G0004110-3D
- Sspon.02G0002330-1P
- Sspon.02G0002330-3C
- Sspon.01G0010420-3C
- Sspon.03G0004110-2C
- Sspon.02G0002330-1A

Cytoskeleton organisation > microfilament network > actin organisation > regulator protein (CAP1) (4):
- Sspon.01G0027500-1A
- Sspon.06G0005410-1A
- Sspon.06G0005410-2B
- Sspon.06G0005410-3C

Cytoskeleton organisation > microfilament network > actin organisation > regulator protein (WALLIN) (7):
- Sspon.07G0019690-3D
- Sspon.05G0017570-1A
- Sspon.07G0019690-1T
- Sspon.05G0017570-2B
- Sspon.07G0019690-1A
- Sspon.07G0019690-2C
- Sspon.05G0035220-2D
